One subsystem of AGORA2 Enterobacter roggenkampii 35734, a genome-scale metabolic model of Enterobacter roggenkampii 35734, version 2.01: 13 reactions and 12 genes.

1. Erythrose 4-phosphate dehydrogenase, EC 1.2.1.72
   D-Erythrose 4-phosphate + Water + Nicotinamide adenine dinucleotide <=> 4-Phospho-D-erythronate + 2 proton + Nicotinamide adenine dinucleotide - reduced  (cytosol)
   Genes: (LI67_RS14970 or LI67_RS09845 or LI67_RS12595) or LI67_RS19530

2. Erythronate 4-phosphate (4per) dehydrogenase, EC 1.1.1.290
   4-Phospho-D-erythronate + Nicotinamide adenine dinucleotide <=> proton + Nicotinamide adenine dinucleotide - reduced + 2-Oxo-3-hydroxy-4-phosphobutanoate  (cytosol)
   Genes: LI67_RS16655

3. O-Phospho-4-hydroxy-L-threonine:2-oxoglutarate aminotransferase, EC 2.6.1.52
   L-glutamate + 2-Oxo-3-hydroxy-4-phosphobutanoate <=> 2-Oxoglutarate + O-Phospho-4-hydroxy-L-threonine  (cytosol)
   Genes: LI67_RS08280

4. 4-Hydroxy-L-threonine synthase, EC 4.2.3.1
   Water + O-Phospho-4-hydroxy-L-threonine => 4-Hydroxy-L-threonine + hydrogenphosphate  (cytosol)
   Genes: LI67_RS04220

5. NAD-dependent threonine 4-phosphate dehydrogenase, EC 1.1.1.262
   Nicotinamide adenine dinucleotide + O-Phospho-4-hydroxy-L-threonine <=> 2-Amino-3-oxo-4-phosphonooxybutyrate + proton + Nicotinamide adenine dinucleotide - reduced  (cytosol)
   Genes: LI67_RS04370

6. pyridoxine 5-phosphate synthase, EC 2.6.99.2
   3-Amino-2-oxopropyl phosphate + 1-deoxy-D-xylulose 5-phosphate => 2 Water + proton + Pyridoxine 5-phosphate + hydrogenphosphate  (cytosol)
   Genes: LI67_RS17950

7. Pyridoxine 5-Phosphate Oxidase, EC 1.4.3.5
   O2 + Pyridoxine 5-phosphate => Hydrogen peroxide + Pyridoxal 5-phosphate  (cytosol)
   Genes: LI67_RS10540

8. pyridoxine 5-phosphate oxidase (anaerboic, EC 1.4.3.5
   Nicotinamide adenine dinucleotide + Pyridoxine 5-phosphate => proton + Nicotinamide adenine dinucleotide - reduced + Pyridoxal 5-phosphate  (cytosol)

9. Pyridoxine biosynthesis glutamine amidotransferase, EC 2.4.2.-
   Glyceraldehyde 3-phosphate + L-glutamine + D-ribulose 5-phosphate(2-) => L-glutamate + 3 Water + proton + hydrogenphosphate + Pyridoxal 5-phosphate  (cytosol)

10. Pyridoxamine Kinase, EC 2.7.1.35
   ATP + Pyridoxamine => ADP + proton + Pyridoxamine 5-phosphate  (cytosol)
   Genes: LI67_RS17200 or LI67_RS10550

11. Pyridoxamine 5-Phosphate Oxidase, EC 1.4.3.5
   Water + O2 + Pyridoxamine 5-phosphate => Hydrogen peroxide + Ammonium + Pyridoxal 5-phosphate  (cytosol)
   Genes: LI67_RS10540

12. Pyridoxal Kinase, EC 2.7.1.35
   ATP + Pyridoxal => ADP + proton + Pyridoxal 5-phosphate  (cytosol)
   Genes: LI67_RS17200 or LI67_RS10550

13. Pyridoxine Kinase, EC 2.7.1.35
   ATP + Pyridoxine => ADP + proton + Pyridoxine 5-phosphate  (cytosol)
   Genes: LI67_RS17200 or LI67_RS10550

Genes: LI67_RS04220, LI67_RS14970, LI67_RS09845, LI67_RS12595, LI67_RS19530, LI67_RS08280, LI67_RS10540, LI67_RS17950, LI67_RS16655, LI67_RS04370, LI67_RS17200, LI67_RS10550

Subsystem: Vitamin B6 metabolism